One subsystem of AGORA2 Lactobacillus fermentum F 6, a genome-scale metabolic model of Lactobacillus fermentum F 6, version 2.01: 4 reactions and 3 genes.
Reactions are grouped by the subsystem they have in other AGORA2 strains.

1. CMP-N-acetylneuraminate:alpha-N-acetylneuraminyl-2,3-beta-D-galactoside alpha-2,8-N-acetylneuraminyltransferase
   CMP-N-acetyl-beta-neuraminate(2-) + alpha-N-acetylneuraminosyl-(2->3)-beta-D-galactosyl-(1->4)-beta-D-glucosylceramide(1-) ⇌ CMP + GD3 + H+  (cytoplasm)
   Genes: LBFF_RS06885

2. CMP-N-acetylneuraminate:alpha-N-acetylneuraminyl-2,3-beta-D-galactoside alpha-2,8-N-acetylneuraminyltransferase
   alpha-N-Acetylneuraminyl-2,3-beta-D-galactosyl-R + CMP-N-acetyl-beta-neuraminate(2-) ⇌ alpha-N-Acetylneuraminyl-2,8-alpha-N-acetylneuraminyl-2,3-beta-D- galactosyl-R + CMP + H+  (cytoplasm)
   Genes: LBFF_RS06885

3. D-Galactosyl-N-acetyl-D-galactosaminyl-(N-acetylneuraminyl)-D- galactosyl-D-glucosylceramide galactohydrolase
   ganglioside GM1 + H2O ⇌ N-Acetyl-D-galactosaminyl-1,4-beta-N-acetylneuraminyl-2,3-alpha-D- galactosyl-1,4-beta-D-glucosylceramide + D-Galactose  (cytoplasm)
   Genes: FA028_RS00240 [WP_004562725.1]

4. Galactosylglycerol galactohydrolase
   Galactosylglycerol + H2O ⇌ D-Galactose + Glycerol  (cytoplasm)
   Genes: WP_015639443.1

Genes: LBFF_RS06885, FA028_RS00240, WP_015639443.1

Subsystem: N-glycan degradation